# Enzyme classification > EC_2 transferases > EC_2.8 transferase transferring sulfur-containing group

Organism: Salvia bowleyana
Source: MapMan bin assignment (PLAZA 5.0)

Genes assigned to this bin (17):
- SalBow5G3815
- SalBow1G5595
- SalBow1G1751
- SalBow1G3685
- SalBow1G5619
- SalBow1G3830
- SalBow1G3165
- SalBow1G2259
- SalBow7G1326
- SalBow1G6823
- SalBow1G6712
- SalBow1G1195
- SalBow1G0559
- SalBow1G1116
- SalBow1G3585
- SalBow7G1860
- SalBow5G2059

Identifier: 50.2.8
Parent bin: Enzyme classification > EC_2 transferases
